Mfap2
Organism: Mus musculus (translated from human by orthology)
Evidence: text mining, prediction, high-throughput screens or automatic expansion of pathway diagrams; not curated as such by hand
Identifier: Q99PM0

Text-mined or predicted regulation:
Transcription factors without a cited paper, each regulates transcription of Mfap2: Egr1 [PAZAR, DoRothEA confidence D]